Organism: Ananas comosus
Source: MapMan bin assignment (PLAZA 5.0)

Genes assigned to this bin (2):
- Aco009131
- Aco009130

MapMan bin: Photosynthesis > photophosphorylation > photosystem II > LHC-II complex > component LHCb4
Identifier: 1.1.1.1.2
Parent bin: Photosynthesis > photophosphorylation > photosystem II > LHC-II complex
